Pathway: Porphyrin metabolism - Streptomyces ferrugineus
KEGG pathway sfeu00860
Organism: Streptomyces ferrugineus (Prokaryotes > Bacteria > Actinomycetota > Streptomyces)
Projected from a reference pathway through KEGG orthologs, so not all of it need apply to this organism.
Class: Metabolism > Metabolism of cofactors and vitamins

Porphyrins are a group of chemical compounds with the backbone ring structure consisting of four linked pyrrole units. Metal complexes of porphyrins, as well as those of corrinoids with the one-carbon shorter ring structure, play important biological roles. They include iron-containing heme, magnesium-containing chlorophyll, nickel-containing coenzyme F430 and cobalt-containing cobamide (such as vitamin B12 coenzyme) as shown in this map.

## Heme biosynthesis, plants and bacteria, glutamate => heme (module M00121, complete in this genome)
(1) L-Glutamate => L-Glutamyl-tRNA(Glu). tRNA(Glu) + L-Glutamate + ATP <=> L-Glutamyl-tRNA(Glu) + Diphosphate + AMP (R05578, EC 6.1.1.17). Catalysed by glutamyl-tRNA synthetase: IM697_35455.
(2) L-Glutamyl-tRNA(Glu) => (S)-4-Amino-5-oxopentanoate. L-Glutamyl-tRNA(Glu) + NADPH + H+ <=> (S)-4-Amino-5-oxopentanoate + tRNA(Glu) + NADP+ (R04109, EC 1.2.1.70). Catalysed by glutamyl-tRNA reductase: IM697_41770.
(3) (S)-4-Amino-5-oxopentanoate => 5-Aminolevulinate. 5-Aminolevulinate <=> (S)-4-Amino-5-oxopentanoate (R02272, EC 5.4.3.8). Catalysed by glutamate-1-semialdehyde 2,1-aminomutase: IM697_33625, hemL (IM697_41515).
(4) 5-Aminolevulinate => Porphobilinogen. 2 5-Aminolevulinate <=> Porphobilinogen + 2 H2O (R00036, EC 4.2.1.24). Catalysed by porphobilinogen synthase: hemB (IM697_41750).
(5) Porphobilinogen => Hydroxymethylbilane. 4 Porphobilinogen + H2O <=> Hydroxymethylbilane + 4 Ammonia (R00084, EC 2.5.1.61). Catalysed by hydroxymethylbilane synthase: hemC (IM697_25465), hemC (IM697_41765).
(6) Hydroxymethylbilane => Uroporphyrinogen III. Hydroxymethylbilane <=> Uroporphyrinogen III + H2O (R03165, EC 4.2.1.75). Catalysed by uroporphyrinogen-III synthase: IM697_06275; uroporphyrinogen III methyltransferase / synthase: IM697_41760.
(7) Uroporphyrinogen III => Coproporphyrinogen III. Uroporphyrinogen III <=> Coproporphyrinogen III + 4 CO2 (R03197, EC 4.1.1.37). Catalysed by uroporphyrinogen decarboxylase: hemE (IM697_33060).
(8) Coproporphyrinogen III => Protoporphyrinogen IX. Coproporphyrinogen III + 2 S-Adenosyl-L-methionine <=> Protoporphyrinogen IX + 2 CO2 + 2 L-Methionine + 2 5'-Deoxyadenosine (R06895, EC 1.3.98.3). Catalysed by oxygen-independent coproporphyrinogen III oxidase: IM697_26990.
(9) Protoporphyrinogen IX => Protoporphyrin. Protoporphyrinogen IX + 3 Oxygen <=> Protoporphyrin + 3 Hydrogen peroxide (R03222, EC 1.3.3.4). Catalysed by protoporphyrinogen/coproporphyrinogen III oxidase: hemG (IM697_33025). Alternatively: Protoporphyrinogen IX + 3 Quinone <=> Protoporphyrin + 3 Hydroquinone (R09489, EC 1.3.5.3). Catalysed by menaquinone-dependent protoporphyrinogen oxidase: IM697_26335, IM697_26445.
(10) Protoporphyrin => Heme. Protoporphyrin + Fe2+ <=> Heme + 2 H+ (R00310, EC 4.98.1.1). Catalysed by protoporphyrin/coproporphyrin ferrochelatase: IM697_33845.

## Cobalamin biosynthesis, cobyrinate a,c-diamide => cobalamin (module M00122, complete in this genome)
(1) Cob(II)yrinate a,c diamide => Adenosyl cobyrinate a,c diamide. 2 ATP + 2 Cob(II)yrinate a,c diamide + [Reduced NADPH---hemoprotein reductase] <=> 2 Triphosphate + 2 Adenosyl cobyrinate a,c diamide + [Oxidized NADPH---hemoprotein reductase] (R12184, EC 2.5.1.17). Catalysed by cob(I)alamin adenosyltransferase: IM697_36465; cob(I)alamin adenosyltransferase: cobO (IM697_13035).
(2) Adenosyl cobyrinate a,c diamide => Adenosyl cobyrinate hexaamide. Adenosyl cobyrinate a,c diamide + 4 L-Glutamine + 4 ATP + 4 H2O <=> Adenosyl cobyrinate hexaamide + 4 L-Glutamate + 4 Orthophosphate + 4 ADP (R05225, EC 6.3.5.10). Catalysed by adenosylcobyric acid synthase: IM697_13050.
(3) Adenosyl cobyrinate hexaamide => Adenosyl cobinamide. ATP + Adenosyl cobyrinate hexaamide + (R)-1-Aminopropan-2-ol <=> ADP + Orthophosphate + Adenosyl cobinamide (R07302, EC 6.3.1.10). Catalysed by adenosylcobinamide-phosphate synthase: IM697_13055.
(4) Adenosyl cobinamide => Adenosyl cobinamide phosphate. Adenosyl cobinamide + ATP <=> Adenosyl cobinamide phosphate + ADP (R05221, EC 2.7.1.156). Catalysed by adenosylcobinamide kinase / adenosylcobinamide-phosphate guanylyltransferase: IM697_11005. Alternatively: Adenosyl cobinamide + GTP <=> Adenosyl cobinamide phosphate + GDP (R06558, EC 2.7.1.156). Catalysed by adenosylcobinamide kinase / adenosylcobinamide-phosphate guanylyltransferase: IM697_11005.
Alternative to steps 3-4: Adenosyl cobyrinate hexaamide => Adenosyl cobinamide phosphate. Adenosyl cobyrinate hexaamide + D-1-Aminopropan-2-ol O-phosphate + ATP <=> Adenosyl cobinamide phosphate + ADP + Orthophosphate (R06529, EC 6.3.1.10). Catalysed by adenosylcobinamide-phosphate synthase: IM697_13055.
(5) Adenosyl cobinamide phosphate => Adenosine-GDP-cobinamide. Adenosyl cobinamide phosphate + GTP <=> Adenosine-GDP-cobinamide + Diphosphate (R05222, EC 2.7.7.62). Catalysed by adenosylcobinamide kinase / adenosylcobinamide-phosphate guanylyltransferase: IM697_11005.
(6) New starting compound: Dimethylbenzimidazole => N1-(5-Phospho-alpha-D-ribosyl)-5,6-dimethylbenzimidazole. Nicotinate D-ribonucleotide + Dimethylbenzimidazole <=> Nicotinate + N1-(5-Phospho-alpha-D-ribosyl)-5,6-dimethylbenzimidazole + H+ (R04148, EC 2.4.2.21). Catalysed by nicotinate-nucleotide--dimethylbenzimidazole phosphoribosyltransferase: cobT (IM697_10995), cobT (IM697_14840).
(7) N1-(5-Phospho-alpha-D-ribosyl)-5,6-dimethylbenzimidazole => alpha-Ribazole. N1-(5-Phospho-alpha-D-ribosyl)-5,6-dimethylbenzimidazole + H2O <=> alpha-Ribazole + Orthophosphate (R04594, EC 3.1.3.73). Catalysed by ribonuclease H / adenosylcobalamin/alpha-ribazole phosphatase: IM697_10180.
(8) Adenosine-GDP-cobinamide + alpha-Ribazole => Cobamide coenzyme. Cobamide coenzyme + GMP <=> Adenosine-GDP-cobinamide + alpha-Ribazole (R05223, EC 2.7.8.26). Catalysed by adenosylcobinamide-GDP ribazoletransferase: IM697_10985.

## Heme biosynthesis, bacteria, glutamyl-tRNA => coproporphyrin III => heme (module M00926, complete in this genome)
(1) L-Glutamyl-tRNA(Glu) => (S)-4-Amino-5-oxopentanoate. Reaction R04109 (IM697_41770), as in step 2 of module M00121.
(2) (S)-4-Amino-5-oxopentanoate => 5-Aminolevulinate. Reaction R02272 (IM697_33625, hemL), as in step 3 of module M00121.
(3) 5-Aminolevulinate => Porphobilinogen. Reaction R00036 (hemB), as in step 4 of module M00121.
(4) Porphobilinogen => Hydroxymethylbilane. Reaction R00084 (hemC), as in step 5 of module M00121.
(5) Hydroxymethylbilane => Uroporphyrinogen III. Reaction R03165 (IM697_06275, IM697_41760), as in step 6 of module M00121.
(6) Uroporphyrinogen III => Coproporphyrinogen III. Reaction R03197 (hemE), as in step 7 of module M00121.
(7) Coproporphyrinogen III => Coproporphyrin III. Coproporphyrinogen III + 3 Oxygen <=> Coproporphyrin III + 3 Hydrogen peroxide (R04178, EC 1.3.3.15). Catalysed by protoporphyrinogen/coproporphyrinogen III oxidase: hemG.
(8) Coproporphyrin III => Fe-coproporphyrin III. Fe-coproporphyrin III + 2 H+ <=> Coproporphyrin III + Fe2+ (R11329, EC 4.99.1.9). Catalysed by protoporphyrin/coproporphyrin ferrochelatase: IM697_33845.
(9) Fe-coproporphyrin III => Heme. Fe-coproporphyrin III + 2 Hydrogen peroxide <=> Heme + 2 CO2 + 4 H2O (R11522, EC 1.3.98.5). Catalysed by hydrogen peroxide-dependent heme synthase: IM697_33020.

## Siroheme biosynthesis, glutamyl-tRNA => siroheme (module M00846, complete in this genome)
(1) L-Glutamyl-tRNA(Glu) => (S)-4-Amino-5-oxopentanoate. Reaction R04109 (IM697_41770), as in step 2 of module M00121.
(2) (S)-4-Amino-5-oxopentanoate => 5-Aminolevulinate. Reaction R02272 (IM697_33625, hemL), as in step 3 of module M00121.
(3) 5-Aminolevulinate => Porphobilinogen. Reaction R00036 (hemB), as in step 4 of module M00121.
(4) Porphobilinogen => Hydroxymethylbilane. Reaction R00084 (hemC), as in step 5 of module M00121.
(5) Hydroxymethylbilane => Uroporphyrinogen III. Reaction R03165 (IM697_06275, IM697_41760), as in step 6 of module M00121.
(6) Uroporphyrinogen III => Precorrin 2. 2 S-Adenosyl-L-methionine + Uroporphyrinogen III <=> 2 S-Adenosyl-L-homocysteine + Precorrin 2 (R03194, EC 2.1.1.107). Catalysed by uroporphyrin-III C-methyltransferase / precorrin-2 dehydrogenase / sirohydrochlorin ferrochelatase: cobA (IM697_14845); uroporphyrinogen III methyltransferase / synthase: IM697_41760.
(7) Precorrin 2 => Sirohydrochlorin. Precorrin 2 + NAD+ <=> Sirohydrochlorin + NADH + H+ (R03947, EC 1.3.1.76). Catalysed by uroporphyrin-III C-methyltransferase / precorrin-2 dehydrogenase / sirohydrochlorin ferrochelatase: cobA.
(8) Sirohydrochlorin => Siroheme. Siroheme + 2 H+ <=> Fe2+ + Sirohydrochlorin (R02864, EC 4.99.1.4). Catalysed by uroporphyrin-III C-methyltransferase / precorrin-2 dehydrogenase / sirohydrochlorin ferrochelatase: cobA.

## Cobalamin biosynthesis, anaerobic, uroporphyrinogen III => sirohydrochlorin => cobyrinate a,c-diamide (module M00924, partly present)
(1) Uroporphyrinogen III => Precorrin 2. Reaction R03194 (cobA, IM697_41760), as in step 6 of module M00846.
(2) Precorrin 2 => Sirohydrochlorin. Reaction R03947 (cobA), as in step 7 of module M00846.
(3) Sirohydrochlorin => Cobalt-sirohydrochlorin. Sirohydrochlorin + Cobalt ion <=> Cobalt-sirohydrochlorin + 2 H+ (R05807, EC 4.99.1.3). Catalysed by sirohydrochlorin cobaltochelatase: IM697_13000.
(4) Cobalt-sirohydrochlorin => Cobalt-factor III. Cobalt-sirohydrochlorin + S-Adenosyl-L-methionine <=> Cobalt-factor III + S-Adenosyl-L-homocysteine (R05808, EC 2.1.1.151). Catalysed by precorrin-2/cobalt-factor-2 C20-methyltransferase: cobI (IM697_13025).
(5) Cobalt-factor III => Cobalt-precorrin 4. S-Adenosyl-L-methionine + Cobalt-factor III + Reduced acceptor <=> S-Adenosyl-L-homocysteine + Cobalt-precorrin 4 + Acceptor (R11580, EC 2.1.1.272). Catalysed by cobalt-precorrin 5A hydrolase / cobalt-factor III methyltransferase / precorrin-3B C17-methyltransferase: cobJ (IM697_13010).
(6) Cobalt-precorrin 4 => Cobalt-precorrin 5A. Cobalt-precorrin 4 + S-Adenosyl-L-methionine <=> Cobalt-precorrin 5A + S-Adenosyl-L-homocysteine (R05810, EC 2.1.1.271). Catalysed by precorrin-4/cobalt-precorrin-4 C11-methyltransferase: cobM (IM697_13020).
(7) Cobalt-precorrin 5A => Cobalt-precorrin 5B. Cobalt-precorrin 5A + H2O <=> Cobalt-precorrin 5B + Acetaldehyde (R07772, EC 3.7.1.12). Catalysed by cobalt-precorrin 5A hydrolase / cobalt-factor III methyltransferase / precorrin-3B C17-methyltransferase: cobJ.
(8) Cobalt-precorrin 5B => Cobalt-precorrin 6. Reaction R07773. No gene is listed for this step.
(9) Cobalt-precorrin 6 => Cobalt-dihydro-precorrin 6. Cobalt-precorrin 6 + NADH + H+ <=> Cobalt-dihydro-precorrin 6 + NAD+ (R05812, EC 1.3.1.106). Catalysed by precorrin-6A/cobalt-precorrin-6A reductase: IM697_27880.
(10) Cobalt-dihydro-precorrin 6 => Cobalt-precorrin 7. Cobalt-dihydro-precorrin 6 + S-Adenosyl-L-methionine <=> Cobalt-precorrin 7 + S-Adenosyl-L-homocysteine + CO2 (R07774, EC 2.1.1.196). Catalysed by precorrin-6B C5,15-methyltransferase / cobalt-precorrin-6B C5,C15-methyltransferase: cbiE (IM697_13015), cbiE (IM697_14835).
(11) Cobalt-precorrin 7 => Cobalt-precorrin 8. Cobalt-precorrin 7 + S-Adenosyl-L-methionine <=> Cobalt-precorrin 8 + S-Adenosyl-L-homocysteine (R07775, EC 2.1.1.289). Catalysed by precorrin-6B C5,15-methyltransferase / cobalt-precorrin-6B C5,C15-methyltransferase: cbiE.
(12) Cobalt-precorrin 8 <=> Cobyrinate (R05814, EC 5.4.99.60). Catalysed by precorrin-8X/cobalt-precorrin-8 methylmutase: IM697_13005.
(13) Cobyrinate => Cob(II)yrinate a,c diamide. Reaction R05815. No gene is listed for this step.

## Cobalamin biosynthesis, aerobic, uroporphyrinogen III => precorrin 2 => cobyrinate a,c-diamide (module M00925, partly present)
(1) Uroporphyrinogen III => Precorrin 2. Reaction R03194 (cobA, IM697_41760), as in step 6 of module M00846.
(2) Precorrin 2 => Precorrin 3A. S-Adenosyl-L-methionine + Precorrin 2 <=> S-Adenosyl-L-homocysteine + Precorrin 3A + H+ (R03948, EC 2.1.1.130). Catalysed by precorrin-2/cobalt-factor-2 C20-methyltransferase: cobI.
(3) Precorrin 3A => Precorrin 3B. Reaction R05217. No gene is listed for this step.
(4) Precorrin 3B => Precorrin 4. S-Adenosyl-L-methionine + Precorrin 3B <=> S-Adenosyl-L-homocysteine + Precorrin 4 (R05180, EC 2.1.1.131). Catalysed by cobalt-precorrin 5A hydrolase / cobalt-factor III methyltransferase / precorrin-3B C17-methyltransferase: cobJ.
(5) Precorrin 4 => Precorrin 5. S-Adenosyl-L-methionine + Precorrin 4 <=> S-Adenosyl-L-homocysteine + Precorrin 5 (R05181, EC 2.1.1.133). Catalysed by precorrin-4/cobalt-precorrin-4 C11-methyltransferase: cobM.
(6) Precorrin 5 => Precorrin 6X. Precorrin 6X + Acetate + S-Adenosyl-L-homocysteine <=> Precorrin 5 + S-Adenosyl-L-methionine + H2O (R05219, EC 2.1.1.152). Catalysed by precorrin-6A synthase: cobF (IM697_27875).
(7) Precorrin 6X => Precorrin 6Y. Precorrin 6Y + NADP+ <=> Precorrin 6X + NADPH + H+ (R05150, EC 1.3.1.54). Catalysed by precorrin-6A/cobalt-precorrin-6A reductase: IM697_27880.
(8) Precorrin 6Y => Precorrin 8X. 2 S-Adenosyl-L-methionine + Precorrin 6Y <=> 2 S-Adenosyl-L-homocysteine + Precorrin 8X + CO2 (R05149, EC 2.1.1.132). Catalysed by precorrin-6B C5,15-methyltransferase / cobalt-precorrin-6B C5,C15-methyltransferase: cbiE.
(9) Precorrin 8X <=> Hydrogenobyrinate (R05177, EC 5.4.99.61). Catalysed by precorrin-8X/cobalt-precorrin-8 methylmutase: IM697_13005.
(10) Hydrogenobyrinate => Hydrogenobyrinate a,c diamide. Reaction R05224. No gene is listed for this step.
(11) Hydrogenobyrinate a,c diamide => Cob(II)yrinate a,c diamide. Hydrogenobyrinate a,c diamide + Cobalt ion + ATP + H2O <=> Cob(II)yrinate a,c diamide + Orthophosphate + ADP + H+ (R05227, EC 6.6.1.2). Catalysed by cobaltochelatase CobN: cobN (IM697_13045).

## Further reactions
Fe-coproporphyrin III => Heme. Fe-coproporphyrin III + 2 S-Adenosyl-L-methionine <=> Heme + 2 CO2 + 2 5'-Deoxyadenosine + 2 L-Methionine (R12002, EC 1.3.98.6). Catalysed by AdoMet-dependent heme synthase: IM697_28250.
Cob(I)yrinate a,c diamide => Adenosyl cobyrinate a,c diamide. Cob(I)yrinate a,c diamide + ATP <=> Adenosyl cobyrinate a,c diamide + Triphosphate (R05220, EC 2.5.1.17). Catalysed by cob(I)alamin adenosyltransferase: IM697_36465; cob(I)alamin adenosyltransferase: cobO.
Uroporphyrinogen I => Coproporphyrinogen I. Uroporphyrinogen I <=> Coproporphyrinogen I + 4 CO2 (R04972, EC 4.1.1.37). Catalysed by uroporphyrinogen decarboxylase: hemE.
Protoporphyrin => Magnesium protoporphyrin. ATP + Protoporphyrin + Magnesium cation + H2O <=> ADP + Orthophosphate + Magnesium protoporphyrin + 2 H+ (R03877, EC 6.6.1.1). Catalysed by magnesium chelatase subunit D: IM697_13040.
Fe2+ => Fe3+. Oxygen + 4 Fe2+ + 4 H+ <=> 4 Fe3+ + 2 H2O (R00078, EC 1.16.3.1). Catalysed by bacterioferritin: bfr (IM697_11300); multicopper oxidase: IM697_27160.
Biliverdin => Bilirubin. Bilirubin + Oxidised coenzyme F420-(gamma-Glu)n <=> Biliverdin + Reduced coenzyme F420-(gamma-Glu)n (R12481, EC 1.3.98.-). Catalysed by F420H(2)-dependent biliverdin reductase: IM697_43710.
Heme => Heme O. Heme + H2O + trans,trans-Farnesyl diphosphate <=> Heme O + Diphosphate (R07411, EC 2.5.1.141). Catalysed by heme o synthase: IM697_12470.
Heme O => Heme A. Heme O + H2O + 2 Acceptor <=> Heme A + 2 Reduced acceptor (R07412, EC 1.17.99.9). Catalysed by heme a synthase: IM697_12490.
Heme => Biliverdin + Fe2+. Heme + 6 Reduced ferredoxin + 3 Oxygen + 6 H+ <=> Biliverdin + Fe2+ + CO + 6 Oxidized ferredoxin + 3 H2O (R11579, EC 1.14.15.20). Catalysed by heme oxygenase (biliverdin-producing, ferredoxin): IM697_09010, IM697_10475.
Cob(I)alamin => Cobamide coenzyme. ATP + Cob(I)alamin <=> Triphosphate + Cobamide coenzyme (R01492, EC 2.5.1.17). Catalysed by cob(I)alamin adenosyltransferase: IM697_36465; cob(I)alamin adenosyltransferase: cobO.
Cobinamide => Adenosyl cobinamide. ATP + Cobinamide <=> Triphosphate + Adenosyl cobinamide (R07268, EC 2.5.1.17). Catalysed by cob(I)alamin adenosyltransferase: IM697_36465; cob(I)alamin adenosyltransferase: cobO.

## Compounds on the reference map, across all species
L-Glutamate; Heme; Glycine; L-Threonine; Cobamide coenzyme; 5-Aminolevulinate; Bilirubin; Biliverdin; Cytochrome c; Cob(II)alamin; Siroheme; Cob(I)alamin; Porphobilinogen; Aquacob(III)alamin; Hydroxymethylbilane; Uroporphyrinogen III; Protoporphyrinogen IX; Hemoglobin; Chlorophyllide; Protoporphyrin; Precorrin 2; Uroporphyrin III; 4,5-Dioxopentanoate; Cyanocobalamin; Protochlorophyllide; L-Glutamyl-tRNA(Glu); Transferrin[Fe(II)]2; Dimethylbenzimidazole; Transferrin[Fe(III)]2; (R)-1-Aminopropan-2-ol; Coproporphyrinogen III; Aminoimidazole ribotide; Magnesium protoporphyrin; (S)-4-Amino-5-oxopentanoate; D-1-Aminopropan-2-ol O-phosphate; Magnesium protoporphyrin monomethyl ester; N1-(5-Phospho-alpha-D-ribosyl)-5,6-dimethylbenzimidazole; Chlorophyll a; Chlorophyll b; Uroporphyrinogen I; Uroporphyrin I; Coproporphyrinogen I; Coproporphyrin I; Coproporphyrin III; Precorrin 3A; Cobyrinate; Cobinamide; alpha-Ribazole; Coenzyme F430; Sirohydrochlorin; Apoferritin; Apotransferrin; Oxyhemoglobin; Myoglobin; Cytochrome a; Catalase; Peroxidase; (3Z)-Phycocyanobilin; Bilirubin beta-diglucuronide; L-Urobilinogen; I-Urobilinogen; D-Urobilinogen; L-Urobilin; Urobilin; D-Urobilin; Pheophytin a; Bacteriopheophytin; (3Z)-Phycoerythrobilin; (3Z)-Phytochromobilin; Precorrin 6Y; Precorrin 6X; Hydrogenobyrinate; Precorrin 3B; Precorrin 4; Precorrin 8X; Precorrin 5; Hydrogenobyrinate a,c diamide; Cob(II)yrinate a,c diamide; Cob(I)yrinate a,c diamide; Adenosyl cobyrinate a,c diamide; Adenosyl cobyrinate hexaamide; Adenosyl cobinamide; Adenosyl cobinamide phosphate; Adenosine-GDP-cobinamide; Bacteriochlorophyll a; Bacteriochlorophyll b; Cobalt-sirohydrochlorin; Cobalt-precorrin 4; Cobalt-precorrin 6; Cobalt-dihydro-precorrin 6; Cobalt-precorrin 8; 15,16-Dihydrobiliverdin; 13(1)-Hydroxy-magnesium-protoporphyrin IX 13-monomethyl ester; 13(1)-Oxo-magnesium-protoporphyrin IX 13-monomethyl ester; Divinylprotochlorophyllide; Divinyl chlorophyllide a; Divinylchlorophyll a; Zn-Bacteriochlorophyll a; L-Threonine O-3-phosphate; Fe2+; Fe3+; Heme A; Heme O; Cobalt-precorrin 5A; Cobalt-precorrin 5B; Cobalt-precorrin 7; 7(1)-Hydroxychlorophyllide a; Chlorophyllide b; Cobalt-factor III; Pheophorbide a; Red chlorophyll catabolite; Pyropheophorbide a; Primary fluorescent chlorophyll catabolite; 7(1)-Hydroxychlorophyll a; 3-Vinylbacteriochlorophyllide a; 3-Hydroxyethylbacteriochlorophyllide a; 3-Hydroxyethylchlorophyllide a; Bacteriochlorophyllide a; Bacteriochlorophyllide b; 8-Ethyl-12-methyl-3-vinylbacteriochlorophyllide d; Bacteriochlorophyllide d; Bacteriochlorophyllide c; Bacteriochlorophyll d; Bacteriochlorophyll c; Ferritin; 5-Oxo-delta-bilirubin; Geranylgeranyl bacteriochlorophyllide a; Fe-coproporphyrin III; 8,12-Diethyl-3-vinylbacteriochlorophyllide d; 12-Ethyl-8-propyl-3-vinylbacteriochlorophyllide d; 12-Ethyl-8-isobutyl-3-vinylbacteriochlorophyllide d; 8-Ethyl-12-methylbacteriochlorophyllide d; 8,12-Diethylbacteriochlorophyllide d; 12-Ethyl-8-propylbacteriochlorophyllide d; 12-Ethyl-8-isobutylbacteriochlorophyllide d; Geranylgeranyl bacteriochlorophyllide b; Nickel-sirohydrochlorin; Nickel-sirohydrochlorin a,c-diamide; 15,17(3)-Seco-F430-17(3)-acid; Bacteriochlorophyllide e; Biliverdin-IX-delta; Biliverdin-IX-beta; 5-Hydroxybenzimidazole; 12,18-Didecarboxysiroheme; Dihydro-heme d1; Heme d1; 5-Methoxybenzimidazole; 5-Methoxy-6-methylbenzimidazole

## Modules complete in this genome
Heme biosynthesis, plants and bacteria, glutamate => heme (M00121)
Cobalamin biosynthesis, cobyrinate a,c-diamide => cobalamin (M00122)
Siroheme biosynthesis, glutamyl-tRNA => siroheme (M00846)
Heme biosynthesis, bacteria, glutamyl-tRNA => coproporphyrin III => heme (M00926)

## Related pathways
Purine metabolism; Alanine, aspartate and glutamate metabolism; Glycine, serine and threonine metabolism; Riboflavin metabolism
